# Pyruvate metabolism - Planctellipticum variicoloris
KEGG pathway pvar00620
Organism: Planctellipticum variicoloris (Prokaryotes > Bacteria > Planctomycetota > Planctellipticum)
The steps and any description are KEGG's general ones. This genome's genes are matched to them by orthology.
Class: Metabolism > Carbohydrate metabolism

[Pyruvate oxidation, pyruvate => acetyl-CoA (module M00307, complete in this genome)]
Step 1: Pyruvate + Thiamin diphosphate => 2-(alpha-Hydroxyethyl)thiamine diphosphate. Pyruvate + Thiamin diphosphate <=> 2-(alpha-Hydroxyethyl)thiamine diphosphate + CO2 (R00014, EC 1.2.4.1). Catalysed by pyruvate dehydrogenase E1 component: aceE (SH412_001092).
Step 2: 2-(alpha-Hydroxyethyl)thiamine diphosphate + Enzyme N6-(lipoyl)lysine <=> [Dihydrolipoyllysine-residue acetyltransferase] S-acetyldihydrolipoyllysine + Thiamin diphosphate (R03270, EC 1.2.4.1). Catalysed by pyruvate dehydrogenase E1 component: aceE.
Step 3: [Dihydrolipoyllysine-residue acetyltransferase] S-acetyldihydrolipoyllysine <=> Acetyl-CoA + Enzyme N6-(dihydrolipoyl)lysine. Acetyl-CoA + Enzyme N6-(dihydrolipoyl)lysine <=> CoA + [Dihydrolipoyllysine-residue acetyltransferase] S-acetyldihydrolipoyllysine (R02569, EC 2.3.1.12). Catalysed by pyruvate dehydrogenase E2 component (dihydrolipoyllysine-residue acetyltransferase): SH412_001093, SH412_005078.
  Alternative to steps 1-3: Pyruvate => Acetyl-CoA. Pyruvate + CoA + NAD+ <=> Acetyl-CoA + CO2 + NADH + H+ (R00209, EC 1.2.1.104). Catalysed by pyruvate dehydrogenase E1 component: aceE; dihydrolipoyl dehydrogenase: lpdA (SH412_001094), lpdA (SH412_001929); pyruvate dehydrogenase E2 component (dihydrolipoyllysine-residue acetyltransferase): SH412_001093, SH412_005078. Alternatively: 2 Reduced ferredoxin + Acetyl-CoA + CO2 + 2 H+ <=> 2 Oxidized ferredoxin + Pyruvate + CoA (R01196, EC 1.2.7.1). Catalysed by pyruvate-ferredoxin/flavodoxin oxidoreductase: nifJ (SH412_002981). Alternatively: Pyruvate + CoA + Oxidized flavodoxin <=> Acetyl-CoA + CO2 + Reduced flavodoxin (R10866, EC 1.2.8.1). Catalysed by pyruvate-ferredoxin/flavodoxin oxidoreductase: nifJ.
Step 4: Enzyme N6-(dihydrolipoyl)lysine <=> Enzyme N6-(lipoyl)lysine. Enzyme N6-(dihydrolipoyl)lysine + NAD+ <=> Enzyme N6-(lipoyl)lysine + NADH + H+ (R07618, EC 1.8.1.4). Catalysed by dihydrolipoyl dehydrogenase: lpdA.

[Phosphate acetyltransferase-acetate kinase pathway, acetyl-CoA => acetate (module M00579, complete in this genome)]
Step 1: Acetyl-CoA <=> Acetyl phosphate. Acetyl-CoA + Orthophosphate <=> CoA + Acetyl phosphate (R00230, EC 2.3.1.8). Catalysed by putative phosphotransacetylase: pduL (SH412_005409).
Step 2: Acetyl phosphate <=> Acetate. ATP + Acetate <=> ADP + Acetyl phosphate (R00315, EC 2.7.2.1). Catalysed by acetate kinase: SH412_005412.

[CAM (Crassulacean acid metabolism), dark (module M00168, complete in this genome)]
Step 1: Phosphoenolpyruvate + CO2 => Oxaloacetate. Orthophosphate + Oxaloacetate <=> H2O + Phosphoenolpyruvate + CO2 (R00345, EC 4.1.1.31). Catalysed by phosphoenolpyruvate carboxylase: ppc (SH412_000396).
Step 2: Oxaloacetate <=> (S)-Malate. (S)-Malate + NAD+ <=> Oxaloacetate + NADH + H+ (R00342, EC 1.1.1.37). Catalysed by malate dehydrogenase: SH412_004584.

[Further reactions]
  Pyruvate <=> Phosphoenolpyruvate. ATP + Pyruvate + Orthophosphate <=> AMP + Phosphoenolpyruvate + Diphosphate (R00206, EC 2.7.9.1). Catalysed by pyruvate, orthophosphate dikinase: ppdK (SH412_002590).
  Pyruvate <=> Phosphoenolpyruvate. ATP + Pyruvate + H2O <=> AMP + Phosphoenolpyruvate + Orthophosphate (R00199, EC 2.7.9.2). Catalysed by pyruvate, water dikinase: ppsA (SH412_002701).
  Phosphoenolpyruvate => Pyruvate. ATP + Pyruvate <=> ADP + Phosphoenolpyruvate (R00200, EC 2.7.1.40). Catalysed by pyruvate kinase: pyk (SH412_002060).
  Acetyl phosphate => Acetate. Acetyl phosphate + H2O <=> Acetate + Orthophosphate (R00317, EC 3.6.1.7). Catalysed by acylphosphatase: SH412_004042.
  Acetate <=> Acetyl adenylate. ATP + Acetate <=> Diphosphate + Acetyl adenylate (R00316, EC 6.2.1.1). Catalysed by acetyl-CoA synthetase: acs (SH412_001030).
  Acetyl adenylate <=> Acetyl-CoA. Acetyl adenylate + CoA <=> AMP + Acetyl-CoA (R00236, EC 6.2.1.1). Catalysed by acetyl-CoA synthetase: acs.
  Acetyl-CoA => Acetoacetyl-CoA. 2 Acetyl-CoA <=> CoA + Acetoacetyl-CoA (R00238, EC 2.3.1.9). Catalysed by acetyl-CoA C-acetyltransferase: SH412_005387.
  Pyruvate => Oxaloacetate. ATP + Pyruvate + HCO3- <=> ADP + Orthophosphate + Oxaloacetate (R00344, EC 6.4.1.1). Catalysed by pyruvate carboxylase: SH412_004413.
  Acetyl-CoA => Malonyl-CoA. ATP + Acetyl-CoA + HCO3- <=> ADP + Orthophosphate + Malonyl-CoA (R00742, EC 6.4.1.2). Catalysed by acetyl-CoA carboxylase, biotin carboxylase subunit: accC (SH412_000981); acetyl-CoA carboxylase carboxyl transferase subunit alpha: SH412_002790; acetyl-CoA carboxylase carboxyl transferase subunit beta: accD (SH412_002204); acetyl-CoA carboxylase biotin carboxyl carrier protein: accB (SH412_000980).
  Acetyl-CoA <=> Acetate. Acetyl-CoA + Propanoate <=> Acetate + Propanoyl-CoA (R00928, EC 2.8.3.1). Catalysed by propionate CoA-transferase: SH412_005386.
  Acetyl-CoA => alpha-Isopropylmalate. alpha-Isopropylmalate + CoA <=> Acetyl-CoA + 3-Methyl-2-oxobutanoic acid + H2O (R01213, EC 2.3.3.13). Catalysed by 2-isopropylmalate synthase: SH412_002150, cimA (SH412_002726), SH412_004518.
  Oxaloacetate <=> Phosphoenolpyruvate. ATP + Oxaloacetate <=> ADP + Phosphoenolpyruvate + CO2 (R00341, EC 4.1.1.49). Catalysed by phosphoenolpyruvate carboxykinase (ATP): pckA (SH412_001842).
  Phosphoenolpyruvate => Pyruvate. Nucleoside triphosphate + Pyruvate <=> NDP + Phosphoenolpyruvate (R02320, EC 2.7.1.40). Catalysed by pyruvate kinase: pyk.
  (S)-Malate <=> Fumarate. (S)-Malate <=> Fumarate + H2O (R01082, EC 4.2.1.2). Catalysed by fumarate hydratase, class II: SH412_005172.
  (S)-Lactate <=> Pyruvate. (S)-Lactate + NAD+ <=> Pyruvate + NADH + H+ (R00703, EC 1.1.1.27). Catalysed by L-lactate dehydrogenase: SH412_000482, SH412_005422.
  Ethanol <=> Acetaldehyde. Ethanol + NADP+ <=> Acetaldehyde + NADPH + H+ (R00746, EC 1.1.1.2). Catalysed by alcohol/geraniol dehydrogenase (NADP+): SH412_001836.
  Acetaldehyde <=> Acetate. Acetaldehyde + NAD+ + H2O <=> Acetate + NADH + H+ (R00710, EC 1.2.1.3). Catalysed by aldehyde dehydrogenase (NAD+): SH412_004133, SH412_004626.
  Ethanol <=> Acetaldehyde. Ethanol + NAD+ <=> Acetaldehyde + NADH + H+ (R00754, EC 1.1.1.1). Catalysed by alcohol dehydrogenase, propanol-preferring: SH412_003350.
  (R)-S-Lactoylglutathione => (R)-Lactate. (R)-S-Lactoylglutathione + H2O <=> Glutathione + (R)-Lactate (R01736, EC 3.1.2.6). Catalysed by hydroxyacylglutathione hydrolase: SH412_001521.

[Modules complete in this genome]
  Phosphate acetyltransferase-acetate kinase pathway, acetyl-CoA => acetate (M00579)
  CAM (Crassulacean acid metabolism), dark (M00168)
  Pyruvate oxidation, pyruvate => acetyl-CoA (M00307)
